lipid metabolism > lipid degradation > lipases > acylglycerol lipase;lipid metabolism > lipid degradation > lipases
Chlamydomonas reinhardtii, MapMan bin assignment (MapMan 3, JGI v5.5)

Parent bin: lipid metabolism > lipid degradation > lipases > acylglycerol lipase;lipid metabolism > lipid degradation

Genes assigned to this bin (1):
- CHLRE_12g504350v5 (uncharacterized protein)
